A KEGG organism pathway
Organism: Phascolarctobacterium faecium (Prokaryotes > Bacteria > other Bacillota > Phascolarctobacterium)
The steps and any description are KEGG's general ones. This genome's genes are matched to them by orthology.

Genes
* tagO (PFJ30894_00814): putative undecaprenyl-phosphate N-acetylglucosaminyl 1-phosphate transferase [K02851; EC 2.7.8.33, 2.7.8.35]
* cysE (PFJ30894_00014): Serine acetyltransferase [K00640; EC 2.3.1.30]

This pathway is Exopolysaccharide biosynthesis - Phascolarctobacterium faecium.
KEGG pathway pfac00543
Class: Metabolism > Glycan biosynthesis and metabolism
